One subsystem of Halomonas_stevensii_CORRECTED (javiersolerasanchez/TFG_MicrobialCommunity), a genome-scale metabolic model of Vreelandella stevensii: 8 reactions and 6 genes.
The model file names no subsystems; reactions are grouped by the subsystem or pathway that their identifiers have in BiGG, VMH, KEGG or MetaCyc, so a group may be only a fragment of its pathway.

1. rxn01953, EC 3.2.1.-, 5.1.3.14
   UDP [cytosol_0] + N-Acetyl-D-mannosamine [cytosol] <-> H2O [cytosol_0] + UDP-N-acetyl-D-mannosamine [cytosol]

2. D-Glucosamine 1-phosphate 1,6-phosphomutase, EC 5.4.2.10
   D-Glucosamine1-phosphate <-> D-Glucosamine phosphate  (cytosol_0)
   Genes: fig|1177117.3.peg.1812 or fig|1177117.3.peg.2692

3. UDP-N-acetylmuramate:NADP+ oxidoreductase, EC 1.1.1.158, 1.3.1.98
   NADP + UDP-MurNAc <-> NADPH + H+ + UDP-N-acetylglucosamine enolpyruvate  (cytosol_0)
   Genes: fig|1177117.3.peg.277

4. Phosphoenolpyruvate:UDP-N-acetyl-D-glucosamine, EC 2.5.1.7
   UDP-N-acetylglucosamine + Phosphoenolpyruvate <-> Phosphate + H+ + UDP-N-acetylglucosamine enolpyruvate  (cytosol_0)
   Genes: fig|1177117.3.peg.227

5. Reaction Added from: gene association: original name:UDP-N-acetylmuramate:NADP+ oxidoreductase added from:Halomonas_stevensii_SEED_model, EC 1.1.1.158, 1.3.1.98
   NAD + UDP-MurNAc <-> NADH + H+ + UDP-N-acetylglucosamine enolpyruvate  (cytosol_0)

6. Acetyl-CoA:D-glucosamine-1-phosphate N-acetyltransferase, EC 2.3.1.157
   Acetyl-CoA + D-Glucosamine1-phosphate -> CoA + H+ + N-Acetyl-D-glucosamine1-phosphate  (cytosol_0)
   Genes: fig|1177117.3.peg.2328 and fig|1177117.3.peg.2328

7. UTP:N-acetyl-alpha-D-glucosamine-1-phosphate uridylyltransferase, EC 2.7.7.23
   UTP + N-Acetyl-D-glucosamine1-phosphate <-> PPi + UDP-N-acetylglucosamine  (cytosol_0)
   Genes: fig|1177117.3.peg.2328 and fig|1177117.3.peg.2328

8. UDP-N-acetyl-D-glucosamine 4-epimerase, EC 5.1.3.2, 5.1.3.7
   UDP-N-acetylglucosamine <-> UDP-N-acetyl-D-galactosamine  (cytosol_0)
   Genes: fig|1177117.3.peg.75

Genes: fig|1177117.3.peg.1812, fig|1177117.3.peg.2692, fig|1177117.3.peg.277, fig|1177117.3.peg.227, fig|1177117.3.peg.2328, fig|1177117.3.peg.75

Subsystem: Amino sugar and nucleotide sugar metabolism